Glutamine biosynthesis in Marinicauda algicola RMAR8-3

Genome GCF_017161425.1 (Alphaproteobacteria); 6 of 6 orthologous groups present.

- GdhA, Glutamate dehydrogenase (COG0334; EC 1.4.1.2;EC 1.4.1.4): JW792_RS03165 (WP_135994118.1, 353 aa), JW792_RS14780 (WP_135995037.1, 450 aa)
- GlnA, Glutamine synthetase (COG0174; EC 6.3.1.2): JW792_RS03425 (WP_135994069.1, 467 aa)
- GltB1, Glutamate synthase domain 1 (COG0067; EC 1.4.1.13): JW792_RS10335 (WP_135997266.1, 1511 aa)
- GltB2, Glutamate synthase domain 2 (COG0069; EC 1.4.1.13): JW792_RS09325 (WP_135995983.1, 537 aa), JW792_RS10335 (WP_135997266.1, 1511 aa)
- GltB3, Glutamate synthase domain 3 (COG0070; EC 1.4.1.13): JW792_RS10335 (WP_135997266.1, 1511 aa)
- GltD, NADPH-dependent glutamate synthase small chain (COG0493; EC 1.4.1.13): JW792_RS10330 (WP_135997265.1, 470 aa)
